# Cyanoamino acid metabolism - Desulfurella acetivorans
KEGG pathway dav00460
Organism: Desulfurella acetivorans (Prokaryotes > Bacteria > Campylobacterota > Desulfurella)
Projected from a reference pathway through KEGG orthologs, so not all of it need apply to this organism.
Class: Metabolism > Metabolism of other amino acids

## Reactions
Dhurrin => (S)-4-Hydroxymandelonitrile. Dhurrin + H2O <=> (S)-4-Hydroxymandelonitrile + beta-D-Glucose (R10035, EC 3.2.1.21). Catalysed by beta-glucosidase: DESACE_08525.
Glycine <=> L-Serine. 5,10-Methylenetetrahydrofolate + Glycine + H2O <=> Tetrahydrofolate + L-Serine (R00945, EC 2.1.2.1). Catalysed by glycine hydroxymethyltransferase: glyA (DESACE_02930).
Prunasin => Mandelonitrile. Prunasin + H2O <=> Mandelonitrile + D-Glucose (R02558, EC 3.2.1.21). Catalysed by beta-glucosidase: DESACE_08525.
Amygdalin => Prunasin. Prunasin + D-Glucose <=> Amygdalin + H2O (R02985, EC 3.2.1.21). Catalysed by beta-glucosidase: DESACE_08525.
Lotaustralin => (2R)-2-Hydroxy-2-methylbutanenitrile. Lotaustralin + H2O <=> (2R)-2-Hydroxy-2-methylbutanenitrile + beta-D-Glucose (R10039, EC 3.2.1.21). Catalysed by beta-glucosidase: DESACE_08525.
Linamarin => Acetone cyanohydrin. Linamarin + H2O <=> Acetone cyanohydrin + beta-D-Glucose (R10040, EC 3.2.1.21). Catalysed by beta-glucosidase: DESACE_08525.
